Organism: Vagococcus elongatus. Proteins placed by automatic annotation (unreviewed entries).

Member: beta-ketoacyl-[acyl-carrier-protein] synthase III (EC 2.3.1.180). Genes: fabH (CBF29_09270, A0A430ARS9)
  malonyl-[ACP] + acetyl-CoA + H(+) = 3-oxobutanoyl-[ACP] + CO2 + CoA [RHEA:12080]
Member: 3-oxoacyl-[acyl-carrier-protein] reductase (EC 1.1.1.100). Genes: CBF29_09290 (A0A430ART4)
  a (3R)-hydroxyacyl-[ACP] + NADP(+) = a 3-oxoacyl-[ACP] + NADPH + H(+) [RHEA:17397]
Member: beta-ketoacyl-[acyl-carrier-protein] synthase I (EC 2.3.1.41); beta-ketoacyl-[acyl-carrier-protein] synthase II (EC 2.3.1.179). Genes: CBF29_09295 (A0A430ARU2)
  a fatty acyl-[ACP] + malonyl-[ACP] + H(+) = a 3-oxoacyl-[ACP] + holo-[ACP] + CO2 [RHEA:22836]
  (9Z)-hexadecenoyl-[ACP] + malonyl-[ACP] + H(+) = 3-oxo-(11Z)-octadecenoyl-[ACP] + holo-[ACP] + CO2 [RHEA:55040]
Other members. Genes: acpP (CBF29_09275, A0A430ARS8), CBF29_09300 (A0A430ART5), acpP (CBF29_05430, A0A430AYG2)

Pathway: fatty acid biosynthesis (lipid metabolism) in Vagococcus elongatus.
